TCA cycle in Cryobacterium psychrotolerans CGMCC 1 5382
Subsystem of EMBL GEMs Cryobacterium psychrotolerans CGMCC 1 5382, a genome-scale metabolic model of Cryobacterium psychrotolerans CGMCC 1 5382. It holds 3 reactions and 5 genes.
The model file names no subsystems; reactions are grouped by the subsystem or pathway that their identifiers have in BiGG, VMH, KEGG or MetaCyc, so a group may be only a fragment of its pathway.

1. Pyruvate carboxylase, EC 6.4.1.1
   ATP + Bicarbonate + Pyruvate => ADP + H+ + Oxaloacetate + Phosphate  (cytosol)
   Genes: WP_092321464.1 or WP_092323292.1 or WP_092324703.1

2. Pyruvate dehydrogenase (dihydrolipoamide dehydrogenase) reversible, EC 1.8.1.4
   NAD+ + Dihydrolipoamide => H+ + NADH + Lipoamide  (cytosol)
   Genes: WP_092323175.1 and WP_092324884.1

3. Oxoglutarate dehydrogenase (lipoamide), EC 1.2.4.2
   2-Oxoglutarate + H+ + Lipoamide <=> CO2 + S Succinyldihydrolipoamide  (cytosol)